Pathway: Chlorocyclohexane and chlorobenzene degradation - Sphingorhabdus lacus
KEGG pathway slaa00361
Organism: Sphingorhabdus lacus (Prokaryotes > Bacteria > Alphaproteobacteria > Sphingorhabdus)
Genes are placed on KEGG's reference pathway by orthology. The organism may not use every step.
Only part of this genome's gene assignments is listed here.
Class: Metabolism > Xenobiotics biodegradation and metabolism

[Reactions]
* 2-Chloromaleylacetate => 2-Maleylacetate. 2-Chloromaleylacetate + NADH <=> 2-Maleylacetate + NAD+ + Cl- (R05355, EC 1.3.1.32). Catalysed by maleylacetate reductase: EUU25_00715.
* 1,3,4,6-Tetrachloro-1,4-cyclohexadiene => 2,4,5-Trichloro-2,5-cyclohexadiene-1-ol. 1,3,4,6-Tetrachloro-1,4-cyclohexadiene + H2O <=> 2,4,5-Trichloro-2,5-cyclohexadiene-1-ol + Hydrochloric acid (R05369, EC 3.8.1.5). Catalysed by haloalkane dehalogenase: EUU25_02400.
* 2,4,5-Trichloro-2,5-cyclohexadiene-1-ol => 2,5-Dichloro-2,5-cyclohexadiene-1,4-diol. 2,4,5-Trichloro-2,5-cyclohexadiene-1-ol + H2O <=> 2,5-Dichloro-2,5-cyclohexadiene-1,4-diol + Hydrochloric acid (R05370, EC 3.8.1.5). Catalysed by haloalkane dehalogenase: EUU25_02400.
* Benzene-1,2,4-triol => 2-Maleylacetate. Benzene-1,2,4-triol + Oxygen <=> 2-Maleylacetate (R03891, EC 1.13.11.37). Catalysed by hydroxyquinol 1,2-dioxygenase: EUU25_00720.
* 2,5-Dichloro-carboxymethylenebut-2-en-4-olide => 2,5-Dichloro-4-oxohex-2-enedioate. 2,5-Dichloro-carboxymethylenebut-2-en-4-olide + H2O <=> 2,5-Dichloro-4-oxohex-2-enedioate (R06835, EC 3.1.1.45). Catalysed by carboxymethylenebutenolidase: EUU25_01775, EUU25_07880.
* 2,5-Dichloro-4-oxohex-2-enedioate => 2-Chloro-3-oxoadipate. 2,5-Dichloro-4-oxohex-2-enedioate + 2 NADH + 2 H+ <=> 2-Chloro-3-oxoadipate + Hydrochloric acid + 2 NAD+ (R06848, EC 1.3.1.32). Catalysed by maleylacetate reductase: EUU25_00715.
* cis-2-Chloro-4-carboxymethylenebut-2-en-1,4-olide => 2-Chloromaleylacetate. cis-2-Chloro-4-carboxymethylenebut-2-en-1,4-olide + H2O <=> 2-Chloromaleylacetate (R05511, EC 3.1.1.45). Catalysed by carboxymethylenebutenolidase: EUU25_01775, EUU25_07880.
* trans-4-Carboxymethylenebut-2-en-4-olide => 2-Maleylacetate. trans-4-Carboxymethylenebut-2-en-4-olide + H2O <=> 2-Maleylacetate (R06838, EC 3.1.1.45). Catalysed by carboxymethylenebutenolidase: EUU25_01775, EUU25_07880.
* cis-4-Carboxymethylenebut-2-en-4-olide => 2-Maleylacetate. cis-4-Carboxymethylenebut-2-en-4-olide + H2O <=> 2-Maleylacetate (R03893, EC 3.1.1.45). Catalysed by carboxymethylenebutenolidase: EUU25_01775, EUU25_07880.
* Protoanemonin => cis-Acetylacrylate. Protoanemonin + H2O <=> cis-Acetylacrylate (R05510, EC 3.1.1.45). Catalysed by carboxymethylenebutenolidase: EUU25_01775, EUU25_07880.
* beta-1,2,3,4,5,6-Hexachlorocyclohexane => beta-2,3,4,5,6-Pentachlorocyclohexanol. beta-1,2,3,4,5,6-Hexachlorocyclohexane + H2O <=> beta-2,3,4,5,6-Pentachlorocyclohexanol + Hydrochloric acid (R07669, EC 3.8.1.5). Catalysed by haloalkane dehalogenase: EUU25_02400.
* beta-2,3,4,5,6-Pentachlorocyclohexanol => beta-2,3,5,6-Tetrachloro-1,4-cyclohexanediol. beta-2,3,4,5,6-Pentachlorocyclohexanol + H2O <=> beta-2,3,5,6-Tetrachloro-1,4-cyclohexanediol + Hydrochloric acid (R07670, EC 3.8.1.5). Catalysed by haloalkane dehalogenase: EUU25_02400.
* 2,3,5-Trichlorodienelactone => 2,3,5-Trichloromaleylacetate. 2,3,5-Trichlorodienelactone + H2O <=> 2,3,5-Trichloromaleylacetate (R09136, EC 3.1.1.45). Catalysed by carboxymethylenebutenolidase: EUU25_01775, EUU25_07880.
* 2,3,5-Trichloromaleylacetate => 2,4-Dichloro-3-oxoadipate. 2,3,5-Trichloromaleylacetate + 2 NADH + 2 H+ <=> 2,4-Dichloro-3-oxoadipate + 2 NAD+ + Hydrochloric acid (R09137, EC 1.3.1.32). Catalysed by maleylacetate reductase: EUU25_00715.
* 2,3,5-Trichloromaleylacetate => 2,4-Dichloro-3-oxoadipate. 2,3,5-Trichloromaleylacetate + 2 NADPH + 2 H+ <=> 2,4-Dichloro-3-oxoadipate + 2 NADP+ + Hydrochloric acid (R09138, EC 1.3.1.32). Catalysed by maleylacetate reductase: EUU25_00715.
